Vesicle trafficking > endocytic trafficking > ESCRT-mediated sorting > ESCRT-III complex > component VPS2/CHMP2
Trochodendron aralioides, MapMan bin assignment (PLAZA 5.0)

Identifier: 22.4.1.3.3
Parent bin: Vesicle trafficking > endocytic trafficking > ESCRT-mediated sorting > ESCRT-III complex

Genes assigned to this bin (6):
TAR626G1068, TAR629G1930, TAR362G0878, TAR383G0894, TAR627G0734, TAR636G1808
